# DNA replication - Tardiphaga alba
KEGG pathway talz03030
Organism: Tardiphaga alba (Prokaryotes > Bacteria > Alphaproteobacteria > Tardiphaga)
Genes are placed on KEGG's reference pathway by orthology. The organism may not use every step.
Class: Genetic Information Processing > Replication and repair

Genes
- RPMA_00985: DNA polymerase III subunit epsilon [K02342; EC 2.7.7.7]
- RPMA_02320: 3'-5' exonuclease [K02342; EC 2.7.7.7]
- RPMA_07750: 3'-5' exonuclease [K02342; EC 2.7.7.7]
- RPMA_16220: DNA polymerase III subunit alpha [K02337; EC 2.7.7.7]
- RPMA_04655: DNA polymerase III subunit gamma/tau [K02343; EC 2.7.7.7]
- RPMA_14980: DNA polymerase III subunit delta' [K02341; EC 2.7.7.7]
- RPMA_00915: DNA polymerase III subunit delta [K02340; EC 2.7.7.7]
- RPMA_13350: DNA polymerase III subunit chi [K02339; EC 2.7.7.7]
- RPMA_00010: DNA polymerase III subunit beta [K02338; EC 2.7.7.7]
- RPMA_13215: replicative DNA helicase [K02314; EC 5.6.2.3]
- RPMA_06280: DNA primase [K02316; EC 2.7.7.101]
- RPMA_15635: single-stranded DNA-binding protein [K03111]
- RPMA_25265: ribonuclease HI [K03469; EC 3.1.26.4]
- polA (RPMA_04610): DNA polymerase I [K02335; EC 2.7.7.7]
- ligA (RPMA_09210): NAD-dependent DNA ligase LigA [K01972; EC 6.5.1.2]
